# Rsbn1l
Organism: Mus musculus (translated from human by orthology)
Evidence: text mining, prediction, high-throughput screens or automatic expansion of pathway diagrams; not curated as such by hand
Identifier: D3Z0K6

Text-mined or predicted regulation:
- Transcription factors without a cited paper, each regulates transcription of Rsbn1l: Cebpa, Ctcf, E2f4, Egr1, Fos, Foxa1, Gata2, Gata3, Hnf4a, Sox2, Stat1, Tal1, Tfap2c, Tp53 [PAZAR, DoRothEA confidence D]; Foxk2, Foxp1, Nfya [ReMap, DoRothEA confidence D]